Organism: Komagataella pastoris. Proteins placed by automatic annotation (unreviewed entries).

Sub-pathway: (R)-lactate from methylglyoxal
Step 1 of 2: lactoylglutathione lyase (EC 4.4.1.5). Genes: GLO1 (ATY40_BA7504465, A0A1B2JHM3)
  (R)-S-lactoylglutathione = methylglyoxal + glutathione [RHEA:19069]
Step 2 of 2: hydroxyacylglutathione hydrolase (EC 3.1.2.6). Genes: GLO2 (ATY40_BA7503751, A0A1B2JEU5)
  an S-(2-hydroxyacyl)glutathione + H2O = a 2-hydroxy carboxylate + glutathione + H(+) [RHEA:21864]

Pathway: methylglyoxal degradation (secondary metabolite metabolism) in Komagataella pastoris.
